One subsystem of KBase model GCF_000011185.1, a genome-scale metabolic model of Thermoplasma volcanium GSS1: 5 reactions and 7 genes.
The model file names no subsystems; reactions are grouped by the subsystem or pathway that their identifiers have in BiGG, VMH, KEGG or MetaCyc, so a group may be only a fragment of its pathway.

- Glucose-1-phosphate + TTP <=> PPi + dTDPglucose in the cytosol. dTTP:alpha-D-glucose-1-phosphate thymidylyltransferase (EC 2.7.7.24), encoded by TVG_RS02770 and TVG_RS04860.
- dTDPglucose => H2O + dTDP-4-oxo-6-deoxy-D-glucose in the cytosol. dTDPglucose 4,6-hydro-lyase (EC 4.2.1.46), encoded by rfbB [TVG_RS04875] and TVG_RS04890.
- dTDP-4-oxo-6-deoxy-D-glucose <=> dTDP-4-oxo-L-rhamnose in the cytosol. dTDP-4-dehydro-6-deoxy-D-glucose 3,5-epimerase (EC 5.1.3.13), encoded by rfbC [TVG_RS04870].
- NADP + dTDP-rhamnose <=> NADPH + H+ + dTDP-4-oxo-L-rhamnose in the cytosol. dTDP-6-deoxy-L-mannose:NADP+ 4-oxidoreductase (EC 1.1.1.133), encoded by TVG_RS04865.
- ATP + D-Glucose <=> ADP + H+ + D-glucose-6-phosphate in the cytosol. ATP:D-glucose 6-phosphotransferase (EC 2.7.1.1, 2.7.1.2), encoded by TVG_RS03930.

Genes: rfbC, rfbB, TVG_RS04890, TVG_RS02770, TVG_RS04860, TVG_RS03930, TVG_RS04865

Subsystem: Streptomycin biosynthesis